Pathway: Bacterial chemotaxis - Paracoccus aerodenitrificans
KEGG pathway paez02030
Organism: Paracoccus aerodenitrificans (Prokaryotes > Bacteria > Alphaproteobacteria > Paracoccus)
The steps and any description are KEGG's general ones. This genome's genes are matched to them by orthology.
Class: Cellular Processes > Cell motility

Interactions and regulation (reference wiring, genes placed by orthology):
* Key: -> activation, -| inhibition, => induced expression, =| repressed expression, --- binding, -+- dissociation, ..> indirect effect, -/- lost interaction, ... state change.
* PAE61_10470 [cheA] -> PAE61_10465 [cheY]/PAE61_10485 [cheY]; PAE61_08700 [cheB] (phosphorylation)
* PAE61_08700 [cheB] -> PAE61_03810 [mcp] (demethylation, inhibition)
* PAE61_03810 [mcp] -> the complex of PAE61_10475 [cheW] + PAE61_10470 [cheA]
* PAE61_10465 [cheY]/PAE61_10485 [cheY] ..> the complex of PAE61_16725 [fliN] + PAE61_01615 [fliM] + PAE61_13485 [fliG]
* the complex of PAE61_16725 [fliN] + PAE61_01615 [fliM] + PAE61_13485 [fliG] ..> the complex of motA + PAE61_16315 [motB]
* PAE61_08705 [cheD] -> PAE61_03810 [mcp]
* PAE61_10480 [cheR] -> PAE61_03810 [mcp] (methylation, inhibition)
* PAE61_16725 [fliN] -| PAE61_10465 [cheY]/PAE61_10485 [cheY] (dephosphorylation)
* D-Ribose -> PAE61_14275 [rbsB]
* Dipeptide -> PAE61_08210 [dppA]

Genes:
* PAE61_03810: methyl-accepting chemotaxis protein [K03406]
* PAE61_14275: substrate-binding domain-containing protein [K10439]
* PAE61_08210: ABC transporter substrate-binding protein [K12368]
* PAE61_10470: chemotaxis protein CheA [K03407; EC 2.7.13.3]
* PAE61_10475: chemotaxis protein CheW [K03408]
* PAE61_10465: response regulator [K03413]
* PAE61_10485: response regulator [K03413]
* PAE61_08700: chemotaxis response regulator protein-glutamate methylesterase [K03412; EC 3.1.1.61, 3.5.1.44]
* PAE61_08705: chemotaxis protein CheD [K03411; EC 3.5.1.44]
* PAE61_10480: protein-glutamate O-methyltransferase CheR [K00575; EC 2.1.1.80]
* PAE61_13485: flagellar motor switch protein FliG [K02410]
* PAE61_01615: FliM/FliN family flagellar motor C-terminal domain-containing protein [K02416]
* PAE61_16725: FliM/FliN family flagellar motor switch protein [K02417]
* motA (PAE61_16755): flagellar motor stator protein MotA [K02556]
* PAE61_16315: OmpA family protein [K02557]
